Organism: Pantoea rodasii. Proteins placed by automatic annotation (unreviewed entries).

Sub-pathway: D-glycero-alpha-D-manno-heptose 7-phosphate and D-glycero-beta-D-manno-heptose 7-phosphate from sedoheptulose 7-phosphate
Step 1 of 1: D-sedoheptulose-7-phosphate isomerase (EC 5.3.1.28). Genes: gmhA (PRCB_13510, A0A2M9WAB2)
  2 D-sedoheptulose 7-phosphate = D-glycero-alpha-D-manno-heptose 7-phosphate + D-glycero-beta-D-manno-heptose 7-phosphate [RHEA:27489]

Pathway: D-glycero-D-manno-heptose 7-phosphate biosynthesis (carbohydrate biosynthesis) in Pantoea rodasii.
